A KEGG organism pathway
Organism: Kosakonia pseudosacchari (Prokaryotes > Bacteria > Enterobacteria > Kosakonia)
Projected from a reference pathway through KEGG orthologs, so not all of it need apply to this organism.

## Reactions
* L-Tyrosine <=> 3-(4-Hydroxyphenyl)pyruvate. L-Tyrosine + 2-Oxoglutarate <=> 3-(4-Hydroxyphenyl)pyruvate + L-Glutamate (R00734, EC 2.6.1.1, 2.6.1.57, 2.6.1.9). Catalysed by aspartate aminotransferase: IP581_07855; histidinol-phosphate aminotransferase: hisC (IP581_14490); aromatic-amino-acid transaminase: tyrB (IP581_01520).
* Succinate semialdehyde => Succinate. Succinate semialdehyde + NAD+ + H2O <=> Succinate + NADH + H+ (R00713, EC 1.2.1.16). Catalysed by succinate-semialdehyde dehydrogenase / glutarate-semialdehyde dehydrogenase: IP581_03100, IP581_20790.
* Succinate semialdehyde => Succinate. Succinate semialdehyde + NADP+ + H2O <=> Succinate + NADPH + H+ (R00714, EC 1.2.1.16, 1.2.1.79). Catalysed by succinate-semialdehyde dehydrogenase / glutarate-semialdehyde dehydrogenase: IP581_03100, IP581_20790.
* 3,4-Dihydroxyphenylethyleneglycol <=> 3,4-Dihydroxymandelaldehyde. 3,4-Dihydroxyphenylethyleneglycol + NAD+ <=> 3,4-Dihydroxymandelaldehyde + NADH + H+ (R04880, EC 1.1.1.1). Catalysed by S-(hydroxymethyl)glutathione dehydrogenase / alcohol dehydrogenase: IP581_11790; acetaldehyde dehydrogenase / alcohol dehydrogenase: adhE (IP581_12340); alcohol dehydrogenase, propanol-preferring: adhP (IP581_11290), adhP (IP581_12930); alcohol dehydrogenase: fucO (IP581_00315).

Name of this pathway: Tyrosine metabolism - Kosakonia pseudosacchari
KEGG pathway kpse00350
Class: Metabolism > Amino acid metabolism
